ecModel_batch_improved (Yeast-Species-GEMs, ec_Tetrapisispora_blattae_GEM): Reactions with no subsystem (part 8 of 19)
Organism: Henningerozyma blattae
3507 reactions and 612 genes.

1299. phosphatidylethanolamine (1-16:0, 2-18:1) transport, Golgi membrane-ER membrane (arm)
   phosphatidylethanolamine (1-16:0, 2-18:1) → pmet_r_3825  (Golgi membrane)
   Genes: I2GVV4_TETBL or I2H521_TETBL or I2H6B3_TETBL

1300. phosphatidylethanolamine (1-16:0, 2-18:1) transport, Golgi membrane-ER membrane (No2)
   1.0288e-10 prot_I2H521 [cytoplasm] + pmet_r_3825 [Golgi membrane] → phosphatidylethanolamine (1-16:0, 2-18:1) [endoplasmic reticulum membrane]
   Genes: I2H521_TETBL

1301. phosphatidylethanolamine (1-16:0, 2-18:1) transport, Golgi membrane-ER membrane (No3)
   1.0288e-10 prot_I2H6B3 [cytoplasm] + pmet_r_3825 [Golgi membrane] → phosphatidylethanolamine (1-16:0, 2-18:1) [endoplasmic reticulum membrane]
   Genes: I2H6B3_TETBL

1302. phosphatidylethanolamine (1-16:0, 2-18:1) transport, Golgi membrane-ER membrane (reversible) (No2)
   1.0288e-10 prot_I2H521 [cytoplasm] + pmet_r_3825_REV [endoplasmic reticulum membrane] → phosphatidylethanolamine (1-16:0, 2-18:1) [Golgi membrane]
   Genes: I2H521_TETBL

1303. phosphatidylethanolamine (1-16:0, 2-18:1) transport, Golgi membrane-ER membrane (reversible) (No3)
   1.0288e-10 prot_I2H6B3 [cytoplasm] + pmet_r_3825_REV [endoplasmic reticulum membrane] → phosphatidylethanolamine (1-16:0, 2-18:1) [Golgi membrane]
   Genes: I2H6B3_TETBL

1304. phosphatidylethanolamine (1-16:0, 2-18:1) transport, ER membrane-cell envelope (reversible) (No2)
   1.0288e-10 prot_I2H521 [cytoplasm] + pmet_r_3889_REV [cell envelope] → phosphatidylethanolamine (1-16:0, 2-18:1) [endoplasmic reticulum membrane]
   Genes: I2H521_TETBL

1305. phosphatidylethanolamine (1-16:0, 2-18:1) transport, ER membrane-cell envelope (reversible) (No3)
   1.0288e-10 prot_I2H6B3 [cytoplasm] + pmet_r_3889_REV [cell envelope] → phosphatidylethanolamine (1-16:0, 2-18:1) [endoplasmic reticulum membrane]
   Genes: I2H6B3_TETBL

1306. phosphatidylethanolamine (1-16:0, 2-18:1) transport, ER membrane-cell envelope (No2)
   1.0288e-10 prot_I2H521 [cytoplasm] + pmet_r_3889 [endoplasmic reticulum membrane] → phosphatidylethanolamine (1-16:0, 2-18:1) [cell envelope]
   Genes: I2H521_TETBL

1307. phosphatidylethanolamine (1-16:0, 2-18:1) transport, ER membrane-cell envelope (No3)
   1.0288e-10 prot_I2H6B3 [cytoplasm] + pmet_r_3889 [endoplasmic reticulum membrane] → phosphatidylethanolamine (1-16:0, 2-18:1) [cell envelope]
   Genes: I2H6B3_TETBL

1308. phosphatidylethanolamine (1-16:1, 2-18:1) transport, Golgi membrane-ER membrane (No1)
   1.0288e-10 prot_I2GVV4 [cytoplasm] + pmet_r_3826 [Golgi membrane] → phosphatidylethanolamine (1-16:1, 2-18:1) [endoplasmic reticulum membrane]
   Genes: I2GVV4_TETBL

1309. phosphatidylethanolamine (1-16:1, 2-18:1) [endoplasmic reticulum membrane] SLIME rxn
   phosphatidylethanolamine (1-16:1, 2-18:1) [endoplasmic reticulum membrane] → 0.715992 phosphatidylethanolamine backbone [endoplasmic reticulum membrane] + 0.254413 C16:1 chain [cytoplasm] + 0.282467 C18:1 chain [cytoplasm]
   Note: NOTES: pseudo-reaction part of the SLIMEr formalism (PR #112); units in mg/gDWh

1310. phosphatidylethanolamine (1-16:1, 2-18:1) transport, ER membrane-lipid particle
   phosphatidylethanolamine (1-16:1, 2-18:1) [endoplasmic reticulum membrane] → phosphatidylethanolamine (1-16:1, 2-18:1) [lipid particle]

1311. phosphatidylethanolamine (1-16:1, 2-18:1) transport, ER membrane-lipid particle (reversible)
   phosphatidylethanolamine (1-16:1, 2-18:1) [lipid particle] → phosphatidylethanolamine (1-16:1, 2-18:1) [endoplasmic reticulum membrane]

1312. phosphatidylethanolamine (1-16:1, 2-18:1) transport, mitochondrial membrane-ER membrane (reversible)
   phosphatidylethanolamine (1-16:1, 2-18:1) [endoplasmic reticulum membrane] → phosphatidylethanolamine (1-16:1, 2-18:1) [mitochondrial membrane]

1313. phosphatidylethanolamine (1-16:1, 2-18:1) transport, mitochondrial membrane-ER membrane
   phosphatidylethanolamine (1-16:1, 2-18:1) [mitochondrial membrane] → phosphatidylethanolamine (1-16:1, 2-18:1) [endoplasmic reticulum membrane]

1314. phosphatidylethanolamine (1-16:1, 2-18:1) transport, vacuolar membrane-ER membrane (reversible)
   phosphatidylethanolamine (1-16:1, 2-18:1) [endoplasmic reticulum membrane] → phosphatidylethanolamine (1-16:1, 2-18:1) [vacuolar membrane]

1315. phosphatidylethanolamine (1-16:1, 2-18:1) transport, vacuolar membrane-ER membrane
   phosphatidylethanolamine (1-16:1, 2-18:1) [vacuolar membrane] → phosphatidylethanolamine (1-16:1, 2-18:1) [endoplasmic reticulum membrane]

1316. phosphatidylethanolamine (1-16:1, 2-18:1) transport, ER membrane-cell envelope (arm)
   phosphatidylethanolamine (1-16:1, 2-18:1) → pmet_r_3890  (endoplasmic reticulum membrane)
   Genes: I2GVV4_TETBL or I2H521_TETBL or I2H6B3_TETBL

1317. phosphatidylethanolamine (1-16:1, 2-18:1) transport, ER membrane-cell envelope (No1)
   1.0288e-10 prot_I2GVV4 [cytoplasm] + pmet_r_3890 [endoplasmic reticulum membrane] → phosphatidylethanolamine (1-16:1, 2-18:1) [cell envelope]
   Genes: I2GVV4_TETBL

1318. phosphatidylethanolamine (1-16:1, 2-18:1) transport, ER membrane-cell envelope (reversible) (arm)
   phosphatidylethanolamine (1-16:1, 2-18:1) → pmet_r_3890_REV  (cell envelope)
   Genes: I2GVV4_TETBL or I2H521_TETBL or I2H6B3_TETBL

1319. phosphatidylethanolamine (1-16:1, 2-18:1) transport, ER membrane-cell envelope (reversible) (No1)
   1.0288e-10 prot_I2GVV4 [cytoplasm] + pmet_r_3890_REV [cell envelope] → phosphatidylethanolamine (1-16:1, 2-18:1) [endoplasmic reticulum membrane]
   Genes: I2GVV4_TETBL

1320. phosphatidylethanolamine (1-16:1, 2-18:1) transport, Golgi membrane-ER membrane (reversible) (arm)
   phosphatidylethanolamine (1-16:1, 2-18:1) → pmet_r_3826_REV  (endoplasmic reticulum membrane)
   Genes: I2GVV4_TETBL or I2H521_TETBL or I2H6B3_TETBL

1321. phosphatidylethanolamine (1-16:1, 2-18:1) transport, Golgi membrane-ER membrane (reversible) (No1)
   1.0288e-10 prot_I2GVV4 [cytoplasm] + pmet_r_3826_REV [endoplasmic reticulum membrane] → phosphatidylethanolamine (1-16:1, 2-18:1) [Golgi membrane]
   Genes: I2GVV4_TETBL

1322. phosphatidylethanolamine (1-16:1, 2-18:1) transport, Golgi membrane-ER membrane (arm)
   phosphatidylethanolamine (1-16:1, 2-18:1) → pmet_r_3826  (Golgi membrane)
   Genes: I2GVV4_TETBL or I2H521_TETBL or I2H6B3_TETBL

1323. phosphatidylethanolamine (1-16:1, 2-18:1) transport, Golgi membrane-ER membrane (No2)
   1.0288e-10 prot_I2H521 [cytoplasm] + pmet_r_3826 [Golgi membrane] → phosphatidylethanolamine (1-16:1, 2-18:1) [endoplasmic reticulum membrane]
   Genes: I2H521_TETBL

1324. phosphatidylethanolamine (1-16:1, 2-18:1) transport, Golgi membrane-ER membrane (No3)
   1.0288e-10 prot_I2H6B3 [cytoplasm] + pmet_r_3826 [Golgi membrane] → phosphatidylethanolamine (1-16:1, 2-18:1) [endoplasmic reticulum membrane]
   Genes: I2H6B3_TETBL

1325. phosphatidylethanolamine (1-16:1, 2-18:1) transport, Golgi membrane-ER membrane (reversible) (No2)
   1.0288e-10 prot_I2H521 [cytoplasm] + pmet_r_3826_REV [endoplasmic reticulum membrane] → phosphatidylethanolamine (1-16:1, 2-18:1) [Golgi membrane]
   Genes: I2H521_TETBL

1326. phosphatidylethanolamine (1-16:1, 2-18:1) transport, Golgi membrane-ER membrane (reversible) (No3)
   1.0288e-10 prot_I2H6B3 [cytoplasm] + pmet_r_3826_REV [endoplasmic reticulum membrane] → phosphatidylethanolamine (1-16:1, 2-18:1) [Golgi membrane]
   Genes: I2H6B3_TETBL

1327. phosphatidylethanolamine (1-16:1, 2-18:1) transport, ER membrane-cell envelope (reversible) (No2)
   1.0288e-10 prot_I2H521 [cytoplasm] + pmet_r_3890_REV [cell envelope] → phosphatidylethanolamine (1-16:1, 2-18:1) [endoplasmic reticulum membrane]
   Genes: I2H521_TETBL

1328. phosphatidylethanolamine (1-16:1, 2-18:1) transport, ER membrane-cell envelope (reversible) (No3)
   1.0288e-10 prot_I2H6B3 [cytoplasm] + pmet_r_3890_REV [cell envelope] → phosphatidylethanolamine (1-16:1, 2-18:1) [endoplasmic reticulum membrane]
   Genes: I2H6B3_TETBL

1329. phosphatidylethanolamine (1-16:1, 2-18:1) transport, ER membrane-cell envelope (No2)
   1.0288e-10 prot_I2H521 [cytoplasm] + pmet_r_3890 [endoplasmic reticulum membrane] → phosphatidylethanolamine (1-16:1, 2-18:1) [cell envelope]
   Genes: I2H521_TETBL

1330. phosphatidylethanolamine (1-16:1, 2-18:1) transport, ER membrane-cell envelope (No3)
   1.0288e-10 prot_I2H6B3 [cytoplasm] + pmet_r_3890 [endoplasmic reticulum membrane] → phosphatidylethanolamine (1-16:1, 2-18:1) [cell envelope]
   Genes: I2H6B3_TETBL

1331. phosphatidylethanolamine (1-18:0, 2-18:1) transport, Golgi membrane-ER membrane (No1)
   1.0288e-10 prot_I2GVV4 [cytoplasm] + pmet_r_3827 [Golgi membrane] → phosphatidylethanolamine (1-18:0, 2-18:1) [endoplasmic reticulum membrane]
   Genes: I2GVV4_TETBL

1332. phosphatidylethanolamine (1-18:0, 2-18:1) [endoplasmic reticulum membrane] SLIME rxn
   phosphatidylethanolamine (1-18:0, 2-18:1) [endoplasmic reticulum membrane] → 0.746062 phosphatidylethanolamine backbone [endoplasmic reticulum membrane] + 0.284483 C18:0 chain [cytoplasm] + 0.282467 C18:1 chain [cytoplasm]
   Note: NOTES: pseudo-reaction part of the SLIMEr formalism (PR #112); units in mg/gDWh

1333. phosphatidylethanolamine (1-18:0, 2-18:1) transport, ER membrane-lipid particle
   phosphatidylethanolamine (1-18:0, 2-18:1) [endoplasmic reticulum membrane] → phosphatidylethanolamine (1-18:0, 2-18:1) [lipid particle]

1334. phosphatidylethanolamine (1-18:0, 2-18:1) transport, ER membrane-lipid particle (reversible)
   phosphatidylethanolamine (1-18:0, 2-18:1) [lipid particle] → phosphatidylethanolamine (1-18:0, 2-18:1) [endoplasmic reticulum membrane]

1335. phosphatidylethanolamine (1-18:0, 2-18:1) transport, mitochondrial membrane-ER membrane (reversible)
   phosphatidylethanolamine (1-18:0, 2-18:1) [endoplasmic reticulum membrane] → phosphatidylethanolamine (1-18:0, 2-18:1) [mitochondrial membrane]

1336. phosphatidylethanolamine (1-18:0, 2-18:1) transport, mitochondrial membrane-ER membrane
   phosphatidylethanolamine (1-18:0, 2-18:1) [mitochondrial membrane] → phosphatidylethanolamine (1-18:0, 2-18:1) [endoplasmic reticulum membrane]

1337. phosphatidylethanolamine (1-18:0, 2-18:1) transport, vacuolar membrane-ER membrane (reversible)
   phosphatidylethanolamine (1-18:0, 2-18:1) [endoplasmic reticulum membrane] → phosphatidylethanolamine (1-18:0, 2-18:1) [vacuolar membrane]

1338. phosphatidylethanolamine (1-18:0, 2-18:1) transport, vacuolar membrane-ER membrane
   phosphatidylethanolamine (1-18:0, 2-18:1) [vacuolar membrane] → phosphatidylethanolamine (1-18:0, 2-18:1) [endoplasmic reticulum membrane]

1339. phosphatidylethanolamine (1-18:0, 2-18:1) transport, ER membrane-cell envelope (arm)
   phosphatidylethanolamine (1-18:0, 2-18:1) → pmet_r_3891  (endoplasmic reticulum membrane)
   Genes: I2GVV4_TETBL or I2H521_TETBL or I2H6B3_TETBL

1340. phosphatidylethanolamine (1-18:0, 2-18:1) transport, ER membrane-cell envelope (No1)
   1.0288e-10 prot_I2GVV4 [cytoplasm] + pmet_r_3891 [endoplasmic reticulum membrane] → phosphatidylethanolamine (1-18:0, 2-18:1) [cell envelope]
   Genes: I2GVV4_TETBL

1341. phosphatidylethanolamine (1-18:0, 2-18:1) transport, ER membrane-cell envelope (reversible) (arm)
   phosphatidylethanolamine (1-18:0, 2-18:1) → pmet_r_3891_REV  (cell envelope)
   Genes: I2GVV4_TETBL or I2H521_TETBL or I2H6B3_TETBL

1342. phosphatidylethanolamine (1-18:0, 2-18:1) transport, ER membrane-cell envelope (reversible) (No1)
   1.0288e-10 prot_I2GVV4 [cytoplasm] + pmet_r_3891_REV [cell envelope] → phosphatidylethanolamine (1-18:0, 2-18:1) [endoplasmic reticulum membrane]
   Genes: I2GVV4_TETBL

1343. phosphatidylethanolamine (1-18:0, 2-18:1) transport, Golgi membrane-ER membrane (reversible) (arm)
   phosphatidylethanolamine (1-18:0, 2-18:1) → pmet_r_3827_REV  (endoplasmic reticulum membrane)
   Genes: I2GVV4_TETBL or I2H521_TETBL or I2H6B3_TETBL

1344. phosphatidylethanolamine (1-18:0, 2-18:1) transport, Golgi membrane-ER membrane (reversible) (No1)
   1.0288e-10 prot_I2GVV4 [cytoplasm] + pmet_r_3827_REV [endoplasmic reticulum membrane] → phosphatidylethanolamine (1-18:0, 2-18:1) [Golgi membrane]
   Genes: I2GVV4_TETBL

1345. phosphatidylethanolamine (1-18:0, 2-18:1) transport, Golgi membrane-ER membrane (arm)
   phosphatidylethanolamine (1-18:0, 2-18:1) → pmet_r_3827  (Golgi membrane)
   Genes: I2GVV4_TETBL or I2H521_TETBL or I2H6B3_TETBL

1346. phosphatidylethanolamine (1-18:0, 2-18:1) transport, Golgi membrane-ER membrane (No2)
   1.0288e-10 prot_I2H521 [cytoplasm] + pmet_r_3827 [Golgi membrane] → phosphatidylethanolamine (1-18:0, 2-18:1) [endoplasmic reticulum membrane]
   Genes: I2H521_TETBL

1347. phosphatidylethanolamine (1-18:0, 2-18:1) transport, Golgi membrane-ER membrane (No3)
   1.0288e-10 prot_I2H6B3 [cytoplasm] + pmet_r_3827 [Golgi membrane] → phosphatidylethanolamine (1-18:0, 2-18:1) [endoplasmic reticulum membrane]
   Genes: I2H6B3_TETBL

1348. phosphatidylethanolamine (1-18:0, 2-18:1) transport, Golgi membrane-ER membrane (reversible) (No2)
   1.0288e-10 prot_I2H521 [cytoplasm] + pmet_r_3827_REV [endoplasmic reticulum membrane] → phosphatidylethanolamine (1-18:0, 2-18:1) [Golgi membrane]
   Genes: I2H521_TETBL

1349. phosphatidylethanolamine (1-18:0, 2-18:1) transport, Golgi membrane-ER membrane (reversible) (No3)
   1.0288e-10 prot_I2H6B3 [cytoplasm] + pmet_r_3827_REV [endoplasmic reticulum membrane] → phosphatidylethanolamine (1-18:0, 2-18:1) [Golgi membrane]
   Genes: I2H6B3_TETBL

1350. phosphatidylethanolamine (1-18:0, 2-18:1) transport, ER membrane-cell envelope (reversible) (No2)
   1.0288e-10 prot_I2H521 [cytoplasm] + pmet_r_3891_REV [cell envelope] → phosphatidylethanolamine (1-18:0, 2-18:1) [endoplasmic reticulum membrane]
   Genes: I2H521_TETBL

1351. phosphatidylethanolamine (1-18:0, 2-18:1) transport, ER membrane-cell envelope (reversible) (No3)
   1.0288e-10 prot_I2H6B3 [cytoplasm] + pmet_r_3891_REV [cell envelope] → phosphatidylethanolamine (1-18:0, 2-18:1) [endoplasmic reticulum membrane]
   Genes: I2H6B3_TETBL

1352. phosphatidylethanolamine (1-18:0, 2-18:1) transport, ER membrane-cell envelope (No2)
   1.0288e-10 prot_I2H521 [cytoplasm] + pmet_r_3891 [endoplasmic reticulum membrane] → phosphatidylethanolamine (1-18:0, 2-18:1) [cell envelope]
   Genes: I2H521_TETBL

1353. phosphatidylethanolamine (1-18:0, 2-18:1) transport, ER membrane-cell envelope (No3)
   1.0288e-10 prot_I2H6B3 [cytoplasm] + pmet_r_3891 [endoplasmic reticulum membrane] → phosphatidylethanolamine (1-18:0, 2-18:1) [cell envelope]
   Genes: I2H6B3_TETBL

1354. phosphatidylethanolamine (1-18:1, 2-18:1) transport, Golgi membrane-ER membrane (No1)
   1.0288e-10 prot_I2GVV4 [cytoplasm] + pmet_r_3828 [Golgi membrane] → phosphatidylethanolamine (1-18:1, 2-18:1) [endoplasmic reticulum membrane]
   Genes: I2GVV4_TETBL

1355. phosphatidylethanolamine (1-18:1, 2-18:1) [endoplasmic reticulum membrane] SLIME rxn
   phosphatidylethanolamine (1-18:1, 2-18:1) [endoplasmic reticulum membrane] → 0.744046 phosphatidylethanolamine backbone [endoplasmic reticulum membrane] + 0.564934 C18:1 chain [cytoplasm]
   Note: NOTES: pseudo-reaction part of the SLIMEr formalism (PR #112); units in mg/gDWh

1356. phosphatidylethanolamine (1-18:1, 2-18:1) transport, ER membrane-lipid particle
   phosphatidylethanolamine (1-18:1, 2-18:1) [endoplasmic reticulum membrane] → phosphatidylethanolamine (1-18:1, 2-18:1) [lipid particle]

1357. phosphatidylethanolamine (1-18:1, 2-18:1) transport, ER membrane-lipid particle (reversible)
   phosphatidylethanolamine (1-18:1, 2-18:1) [lipid particle] → phosphatidylethanolamine (1-18:1, 2-18:1) [endoplasmic reticulum membrane]

1358. phosphatidylethanolamine (1-18:1, 2-18:1) transport, mitochondrial membrane-ER membrane (reversible)
   phosphatidylethanolamine (1-18:1, 2-18:1) [endoplasmic reticulum membrane] → phosphatidylethanolamine (1-18:1, 2-18:1) [mitochondrial membrane]

1359. phosphatidylethanolamine (1-18:1, 2-18:1) transport, mitochondrial membrane-ER membrane
   phosphatidylethanolamine (1-18:1, 2-18:1) [mitochondrial membrane] → phosphatidylethanolamine (1-18:1, 2-18:1) [endoplasmic reticulum membrane]

1360. phosphatidylethanolamine (1-18:1, 2-18:1) transport, vacuolar membrane-ER membrane (reversible)
   phosphatidylethanolamine (1-18:1, 2-18:1) [endoplasmic reticulum membrane] → phosphatidylethanolamine (1-18:1, 2-18:1) [vacuolar membrane]

1361. phosphatidylethanolamine (1-18:1, 2-18:1) transport, vacuolar membrane-ER membrane
   phosphatidylethanolamine (1-18:1, 2-18:1) [vacuolar membrane] → phosphatidylethanolamine (1-18:1, 2-18:1) [endoplasmic reticulum membrane]

1362. phosphatidylethanolamine (1-18:1, 2-18:1) transport, ER membrane-cell envelope (arm)
   phosphatidylethanolamine (1-18:1, 2-18:1) → pmet_r_3892  (endoplasmic reticulum membrane)
   Genes: I2GVV4_TETBL or I2H521_TETBL or I2H6B3_TETBL

1363. phosphatidylethanolamine (1-18:1, 2-18:1) transport, ER membrane-cell envelope (No1)
   1.0288e-10 prot_I2GVV4 [cytoplasm] + pmet_r_3892 [endoplasmic reticulum membrane] → phosphatidylethanolamine (1-18:1, 2-18:1) [cell envelope]
   Genes: I2GVV4_TETBL

1364. phosphatidylethanolamine (1-18:1, 2-18:1) transport, ER membrane-cell envelope (reversible) (arm)
   phosphatidylethanolamine (1-18:1, 2-18:1) → pmet_r_3892_REV  (cell envelope)
   Genes: I2GVV4_TETBL or I2H521_TETBL or I2H6B3_TETBL

1365. phosphatidylethanolamine (1-18:1, 2-18:1) transport, ER membrane-cell envelope (reversible) (No1)
   1.0288e-10 prot_I2GVV4 [cytoplasm] + pmet_r_3892_REV [cell envelope] → phosphatidylethanolamine (1-18:1, 2-18:1) [endoplasmic reticulum membrane]
   Genes: I2GVV4_TETBL

1366. phosphatidylethanolamine (1-18:1, 2-18:1) transport, Golgi membrane-ER membrane (reversible) (arm)
   phosphatidylethanolamine (1-18:1, 2-18:1) → pmet_r_3828_REV  (endoplasmic reticulum membrane)
   Genes: I2GVV4_TETBL or I2H521_TETBL or I2H6B3_TETBL

1367. phosphatidylethanolamine (1-18:1, 2-18:1) transport, Golgi membrane-ER membrane (reversible) (No1)
   1.0288e-10 prot_I2GVV4 [cytoplasm] + pmet_r_3828_REV [endoplasmic reticulum membrane] → phosphatidylethanolamine (1-18:1, 2-18:1) [Golgi membrane]
   Genes: I2GVV4_TETBL

1368. phosphatidylethanolamine (1-18:1, 2-18:1) transport, Golgi membrane-ER membrane (arm)
   phosphatidylethanolamine (1-18:1, 2-18:1) → pmet_r_3828  (Golgi membrane)
   Genes: I2GVV4_TETBL or I2H521_TETBL or I2H6B3_TETBL

1369. phosphatidylethanolamine (1-18:1, 2-18:1) transport, Golgi membrane-ER membrane (No2)
   1.0288e-10 prot_I2H521 [cytoplasm] + pmet_r_3828 [Golgi membrane] → phosphatidylethanolamine (1-18:1, 2-18:1) [endoplasmic reticulum membrane]
   Genes: I2H521_TETBL

1370. phosphatidylethanolamine (1-18:1, 2-18:1) transport, Golgi membrane-ER membrane (No3)
   1.0288e-10 prot_I2H6B3 [cytoplasm] + pmet_r_3828 [Golgi membrane] → phosphatidylethanolamine (1-18:1, 2-18:1) [endoplasmic reticulum membrane]
   Genes: I2H6B3_TETBL

1371. phosphatidylethanolamine (1-18:1, 2-18:1) transport, Golgi membrane-ER membrane (reversible) (No2)
   1.0288e-10 prot_I2H521 [cytoplasm] + pmet_r_3828_REV [endoplasmic reticulum membrane] → phosphatidylethanolamine (1-18:1, 2-18:1) [Golgi membrane]
   Genes: I2H521_TETBL

1372. phosphatidylethanolamine (1-18:1, 2-18:1) transport, Golgi membrane-ER membrane (reversible) (No3)
   1.0288e-10 prot_I2H6B3 [cytoplasm] + pmet_r_3828_REV [endoplasmic reticulum membrane] → phosphatidylethanolamine (1-18:1, 2-18:1) [Golgi membrane]
   Genes: I2H6B3_TETBL

1373. phosphatidylethanolamine (1-18:1, 2-18:1) transport, ER membrane-cell envelope (reversible) (No2)
   1.0288e-10 prot_I2H521 [cytoplasm] + pmet_r_3892_REV [cell envelope] → phosphatidylethanolamine (1-18:1, 2-18:1) [endoplasmic reticulum membrane]
   Genes: I2H521_TETBL

1374. phosphatidylethanolamine (1-18:1, 2-18:1) transport, ER membrane-cell envelope (reversible) (No3)
   1.0288e-10 prot_I2H6B3 [cytoplasm] + pmet_r_3892_REV [cell envelope] → phosphatidylethanolamine (1-18:1, 2-18:1) [endoplasmic reticulum membrane]
   Genes: I2H6B3_TETBL

1375. phosphatidylethanolamine (1-18:1, 2-18:1) transport, ER membrane-cell envelope (No2)
   1.0288e-10 prot_I2H521 [cytoplasm] + pmet_r_3892 [endoplasmic reticulum membrane] → phosphatidylethanolamine (1-18:1, 2-18:1) [cell envelope]
   Genes: I2H521_TETBL

1376. phosphatidylethanolamine (1-18:1, 2-18:1) transport, ER membrane-cell envelope (No3)
   1.0288e-10 prot_I2H6B3 [cytoplasm] + pmet_r_3892 [endoplasmic reticulum membrane] → phosphatidylethanolamine (1-18:1, 2-18:1) [cell envelope]
   Genes: I2H6B3_TETBL

1377. O-Phosphoryl-Ethanolamine transport in via proton symport (No1)
   0.00012237 prot_I2GVV4 [cytoplasm] + pmet_r_4457 [extracellular] → H+ [cytoplasm] + O-phosphoethanolamine [cytoplasm]
   Genes: I2GVV4_TETBL

1378. O-phosphoethanolamine transport
   H+ [cytoplasm] + O-phosphoethanolamine [cytoplasm] → H+ [endoplasmic reticulum] + O-phosphoethanolamine [endoplasmic reticulum]
   Note: NOTES: added after Gapfilling (PR #185); MNXR135002

1379. O-phosphoethanolamine transport (reversible)
   H+ [endoplasmic reticulum] + O-phosphoethanolamine [endoplasmic reticulum] → H+ [cytoplasm] + O-phosphoethanolamine [cytoplasm]
   Note: NOTES: added after Gapfilling (PR #185); MNXR135002

1380. O-Phosphoryl-Ethanolamine transport in via proton symport (reversible) (arm)
   H+ + O-phosphoethanolamine → pmet_r_4457_REV  (cytoplasm)
   Genes: I2GVV4_TETBL or I2H521_TETBL or I2H6B3_TETBL

1381. O-Phosphoryl-Ethanolamine transport in via proton symport (reversible) (No1)
   0.00012237 prot_I2GVV4 [cytoplasm] + pmet_r_4457_REV [cytoplasm] → H+ [extracellular] + O-phosphoethanolamine [extracellular]
   Genes: I2GVV4_TETBL

1382. O-Phosphoryl-Ethanolamine transport in via proton symport (arm)
   H+ + O-phosphoethanolamine → pmet_r_4457  (extracellular)
   Genes: I2GVV4_TETBL or I2H521_TETBL or I2H6B3_TETBL

1383. O-Phosphoryl-Ethanolamine transport in via proton symport (No2)
   0.00012237 prot_I2H521 [cytoplasm] + pmet_r_4457 [extracellular] → H+ [cytoplasm] + O-phosphoethanolamine [cytoplasm]
   Genes: I2H521_TETBL

1384. O-Phosphoryl-Ethanolamine transport in via proton symport (No3)
   0.00012237 prot_I2H6B3 [cytoplasm] + pmet_r_4457 [extracellular] → H+ [cytoplasm] + O-phosphoethanolamine [cytoplasm]
   Genes: I2H6B3_TETBL

1385. O-Phosphoryl-Ethanolamine transport in via proton symport (reversible) (No2)
   0.00012237 prot_I2H521 [cytoplasm] + pmet_r_4457_REV [cytoplasm] → H+ [extracellular] + O-phosphoethanolamine [extracellular]
   Genes: I2H521_TETBL

1386. O-Phosphoryl-Ethanolamine transport in via proton symport (reversible) (No3)
   0.00012237 prot_I2H6B3 [cytoplasm] + pmet_r_4457_REV [cytoplasm] → H+ [extracellular] + O-phosphoethanolamine [extracellular]
   Genes: I2H6B3_TETBL

1387. draw_prot_I2GVW1
   54.5525 prot_pool → prot_I2GVW1  (cytoplasm)
   Genes: I2GVW1_TETBL

1388. draw_prot_I2GVZ6
   54.8612 prot_pool → prot_I2GVZ6  (cytoplasm)
   Genes: I2GVZ6_TETBL

1389. ATP:D-glucose 6-phosphotransferase (No2)
   4.9781e-06 prot_I2GVZ6 + pmet_r_4235 → ADP + D-glucose 6-phosphate  (cytoplasm)
   Genes: I2GVZ6_TETBL

1390. D-glucose 6-phosphate transport (reversible)
   D-glucose 6-phosphate [cytoplasm] → D-glucose 6-phosphate [extracellular]
   Note: NOTES: added after the Biolog update (PR #149); bigg:EX_g6p_e;D-glucose 6-phosphate_P Source

1391. D-glucose 6-phosphate transport
   D-glucose 6-phosphate [extracellular] → D-glucose 6-phosphate [cytoplasm]
   Note: NOTES: added after the Biolog update (PR #149); bigg:EX_g6p_e;D-glucose 6-phosphate_P Source

1392. draw_prot_I2GVZ9
   13.247 prot_pool → prot_I2GVZ9  (cytoplasm)
   Genes: I2GVZ9_TETBL

1393. draw_prot_I2GW23
   181.737 prot_pool → prot_I2GW23  (cytoplasm)
   Genes: I2GW23_TETBL

1394. draw_prot_I2GW56
   52.5789 prot_pool → prot_I2GW56  (cytoplasm)
   Genes: I2GW56_TETBL

1395. draw_prot_I2GWC8
   6.814 prot_pool → prot_I2GWC8  (cytoplasm)
   Genes: I2GWC8_TETBL

1396. draw_prot_I2GWC9
   8.1123 prot_pool → prot_I2GWC9  (cytoplasm)
   Genes: I2GWC9_TETBL

1397. draw_prot_I2GWD6
   12.2811 prot_pool → prot_I2GWD6  (cytoplasm)
   Genes: I2GWD6_TETBL

1398. draw_prot_I2GWF6
   161.569 prot_pool → prot_I2GWF6  (cytoplasm)
   Genes: I2GWF6_TETBL

1399. draw_prot_I2GWG2
   56.3945 prot_pool → prot_I2GWG2  (cytoplasm)
   Genes: I2GWG2_TETBL

1400. draw_prot_I2GWG4
   36.4589 prot_pool → prot_I2GWG4  (cytoplasm)
   Genes: I2GWG4_TETBL

1401. draw_prot_I2GWH2
   27.9584 prot_pool → prot_I2GWH2  (cytoplasm)
   Genes: I2GWH2_TETBL

1402. draw_prot_I2GWJ1
   86.7534 prot_pool → prot_I2GWJ1  (cytoplasm)
   Genes: I2GWJ1_TETBL

1403. draw_prot_I2GWM7
   46.1954 prot_pool → prot_I2GWM7  (cytoplasm)
   Genes: I2GWM7_TETBL

1404. draw_prot_I2GWM9
   14.5765 prot_pool → prot_I2GWM9  (cytoplasm)
   Genes: I2GWM9_TETBL

1405. draw_prot_I2GWN7
   31.2325 prot_pool → prot_I2GWN7  (cytoplasm)
   Genes: I2GWN7_TETBL

1406. draw_prot_I2GWP2
   56.2689 prot_pool → prot_I2GWP2  (cytoplasm)
   Genes: I2GWP2_TETBL

1407. ATP:D-glucose 6-phosphotransferase (No1)
   4.9781e-06 prot_I2GWP2 + pmet_r_4235 → ADP + D-glucose 6-phosphate  (cytoplasm)
   Genes: I2GWP2_TETBL

1408. draw_prot_I2GWT9
   48.385 prot_pool → prot_I2GWT9  (cytoplasm)
   Genes: I2GWT9_TETBL

1409. draw_prot_I2GWU0
   34.0326 prot_pool → prot_I2GWU0  (cytoplasm)
   Genes: I2GWU0_TETBL

1410. draw_prot_I2GWV3
   30.0229 prot_pool → prot_I2GWV3  (cytoplasm)
   Genes: I2GWV3_TETBL

1411. draw_prot_I2GWW9
   54.2558 prot_pool → prot_I2GWW9  (cytoplasm)
   Genes: I2GWW9_TETBL

1412. draw_prot_I2GWX5
   44.3822 prot_pool → prot_I2GWX5  (cytoplasm)
   Genes: I2GWX5_TETBL

1413. draw_prot_I2GWX7
   36.9979 prot_pool → prot_I2GWX7  (cytoplasm)
   Genes: I2GWX7_TETBL

1414. draw_prot_I2GX01
   21.2167 prot_pool → prot_I2GX01  (cytoplasm)
   Genes: I2GX01_TETBL

1415. nucleoside-triphosphate diphosphohydrolase (No1)
   H2O + ribonucleoside 5'-triphosphate + 6.1866e-07 prot_I2GX01 → diphosphate + H+ + ribonucleoside 5'-phosphate  (cytoplasm)
   Genes: I2GX01_TETBL

1416. dTTP diphosphohydrolase (No1)
   dTTP + H2O + 6.1866e-07 prot_I2GX01 → diphosphate + dTMP + H+  (cytoplasm)
   Genes: I2GX01_TETBL

1417. Inosine triphosphate pyrophosphatase (ITPase) (Inosine triphosphatase) (EC 3.6.1.9) (Hydroxylaminopurine sensitivity protein 1) (Non-canonical purine NTP pyrophosphatase) (Non-standard purine NTP pyrophosphatase) (Nucleoside-triphosphate diphosphatase) (Nucleoside-triphosphate pyrophosphatase) (NTPase) (No1)
   H2O + 2'-deoxyribonucleoside 5'-triphosphate + 6.1866e-07 prot_I2GX01 → diphosphate + H+ + 2'-deoxyribonucleoside 5'-phosphate  (cytoplasm)
   Genes: I2GX01_TETBL

1418. Inosine triphosphate pyrophosphatase (ITPase) (Inosine triphosphatase) (EC 3.6.1.9) (Hydroxylaminopurine sensitivity protein 1) (Non-canonical purine NTP pyrophosphatase) (Non-standard purine NTP pyrophosphatase) (Nucleoside-triphosphate diphosphatase) (Nucleoside-triphosphate pyrophosphatase) (NTPase) (reversible) (No1)
   diphosphate + H+ + 2'-deoxyribonucleoside 5'-phosphate + 3.5162e-06 prot_I2GX01 → H2O + 2'-deoxyribonucleoside 5'-triphosphate  (cytoplasm)
   Genes: I2GX01_TETBL

1419. draw_prot_I2GX05
   55.7017 prot_pool → prot_I2GX05  (cytoplasm)
   Genes: I2GX05_TETBL

1420. draw_prot_I2GX24
   216 prot_pool → prot_I2GX24  (cytoplasm)
   Genes: I2GX24_TETBL

1421. draw_prot_I2GX34
   76.9986 prot_pool → prot_I2GX34  (cytoplasm)
   Genes: I2GX34_TETBL

1422. draw_prot_I2GX39
   86.3414 prot_pool → prot_I2GX39  (cytoplasm)
   Genes: I2GX39_TETBL

1423. draw_prot_I2GX52
   118.055 prot_pool → prot_I2GX52  (cytoplasm)
   Genes: I2GX52_TETBL

1424. draw_prot_I2GX66
   63.9374 prot_pool → prot_I2GX66  (cytoplasm)
   Genes: I2GX66_TETBL

1425. draw_prot_I2GX68
   32.2574 prot_pool → prot_I2GX68  (cytoplasm)
   Genes: I2GX68_TETBL

1426. draw_prot_I2GX99
   74.1311 prot_pool → prot_I2GX99  (cytoplasm)
   Genes: I2GX99_TETBL

1427. draw_prot_I2GXA0
   46.5753 prot_pool → prot_I2GXA0  (cytoplasm)
   Genes: I2GXA0_TETBL

1428. draw_prot_I2GXA8
   44.3509 prot_pool → prot_I2GXA8  (cytoplasm)
   Genes: I2GXA8_TETBL

1429. draw_prot_I2GXB1
   13.2529 prot_pool → prot_I2GXB1  (cytoplasm)
   Genes: I2GXB1_TETBL

1430. draw_prot_I2GXC8
   41.5659 prot_pool → prot_I2GXC8  (cytoplasm)
   Genes: I2GXC8_TETBL

1431. draw_prot_I2GXD5
   56.9697 prot_pool → prot_I2GXD5  (cytoplasm)
   Genes: I2GXD5_TETBL

1432. draw_prot_I2GXD6
   69.2054 prot_pool → prot_I2GXD6  (cytoplasm)
   Genes: I2GXD6_TETBL

1433. draw_prot_I2GXD7
   34.6905 prot_pool → prot_I2GXD7  (cytoplasm)
   Genes: I2GXD7_TETBL

1434. NADH-cytochrome b5 reductase 1 (EC 1.6.2.2) (Microsomal cytochrome b reductase) (P35) (No2)
   pmet_r_4197 [mitochondrion] + 2.5253e-07 prot_I2GXD7 [cytoplasm] → H+ [mitochondrion] + NAD [mitochondrion] + 2 Ferrocytochrome b5 [mitochondrion]
   Genes: I2GXD7_TETBL

1435. NADH-cytochrome b5 reductase 1 (EC 1.6.2.2) (Microsomal cytochrome b reductase) (P35) (reversible) (arm)
   H+ + NAD + 2 Ferrocytochrome b5 → pmet_r_4197_REV  (mitochondrion)
   Genes: I2H3G4_TETBL or I2GXD7_TETBL or I2GYD7_TETBL

1436. NADH-cytochrome b5 reductase 1 (EC 1.6.2.2) (Microsomal cytochrome b reductase) (P35) (reversible) (No1)
   1.3889e-06 prot_I2H3G4 [cytoplasm] + pmet_r_4197_REV [mitochondrion] → NADH [mitochondrion] + 2 Ferricytochrome b5 [mitochondrion]
   Genes: I2H3G4_TETBL

1437. NADH-cytochrome b5 reductase 1 (EC 1.6.2.2) (Microsomal cytochrome b reductase) (P35) (arm)
   NADH + 2 Ferricytochrome b5 → pmet_r_4197  (mitochondrion)
   Genes: I2H3G4_TETBL or I2GXD7_TETBL or I2GYD7_TETBL

1438. NADH-cytochrome b5 reductase 1 (EC 1.6.2.2) (Microsomal cytochrome b reductase) (P35) (No1)
   2.5253e-07 prot_I2H3G4 [cytoplasm] + pmet_r_4197 [mitochondrion] → H+ [mitochondrion] + NAD [mitochondrion] + 2 Ferrocytochrome b5 [mitochondrion]
   Genes: I2H3G4_TETBL

1439. NADH-cytochrome b5 reductase 1 (EC 1.6.2.2) (Microsomal cytochrome b reductase) (P35) (No3)
   2.5253e-07 prot_I2GYD7 [cytoplasm] + pmet_r_4197 [mitochondrion] → H+ [mitochondrion] + NAD [mitochondrion] + 2 Ferrocytochrome b5 [mitochondrion]
   Genes: I2GYD7_TETBL

1440. NADH-cytochrome b5 reductase 1 (EC 1.6.2.2) (Microsomal cytochrome b reductase) (P35) (reversible) (No2)
   1.3889e-06 prot_I2GXD7 [cytoplasm] + pmet_r_4197_REV [mitochondrion] → NADH [mitochondrion] + 2 Ferricytochrome b5 [mitochondrion]
   Genes: I2GXD7_TETBL

1441. NADH-cytochrome b5 reductase 1 (EC 1.6.2.2) (Microsomal cytochrome b reductase) (P35) (reversible) (No3)
   1.3889e-06 prot_I2GYD7 [cytoplasm] + pmet_r_4197_REV [mitochondrion] → NADH [mitochondrion] + 2 Ferricytochrome b5 [mitochondrion]
   Genes: I2GYD7_TETBL

1442. draw_prot_I2GXF4
   32.4576 prot_pool → prot_I2GXF4  (cytoplasm)
   Genes: I2GXF4_TETBL

1443. draw_prot_I2GXF5
   77.1194 prot_pool → prot_I2GXF5  (cytoplasm)
   Genes: I2GXF5_TETBL

1444. draw_prot_I2GXF9
   32.779 prot_pool → prot_I2GXF9  (cytoplasm)
   Genes: I2GXF9_TETBL

1445. draw_prot_I2GXJ7
   23.6223 prot_pool → prot_I2GXJ7  (cytoplasm)
   Genes: I2GXJ7_TETBL

1446. 5-formethyltetrahydrofolate cyclo-ligase (No1)
   5-formyltetrahydrofolic acid [mitochondrion] + ATP [mitochondrion] + 1.7042e-05 prot_I2GXJ7 [cytoplasm] → 5,10-methenyl-THF [mitochondrion] + ADP [mitochondrion] + phosphate [mitochondrion]
   Genes: I2GXJ7_TETBL

1447. 5-formyltetrahydrofolate:10-formyltetrahydrofolate isomerase (No1)
   5-formyltetrahydrofolic acid + ATP + H2O + 1.7042e-05 prot_I2GXJ7 → 10-formyl-THF + ADP + H+ + phosphate  (cytoplasm)
   Genes: I2GXJ7_TETBL

1448. L-tyrosine N-formyltransferase
   10-formyl-THF + L-tyrosine → H+ + N-formyl-L-tyrosine + THF  (cytoplasm)
   Genes: I2GV94_TETBL

1449. draw_prot_I2GXJ8
   41.7965 prot_pool → prot_I2GXJ8  (cytoplasm)
   Genes: I2GXJ8_TETBL

1450. draw_prot_I2GXN7
   41.7403 prot_pool → prot_I2GXN7  (cytoplasm)
   Genes: I2GXN7_TETBL

1451. draw_prot_I2GXP7
   70.2857 prot_pool → prot_I2GXP7  (cytoplasm)
   Genes: I2GXP7_TETBL

1452. draw_prot_I2GXQ7
   41.2537 prot_pool → prot_I2GXQ7  (cytoplasm)
   Genes: I2GXQ7_TETBL

1453. draw_prot_I2GXR7
   127.128 prot_pool → prot_I2GXR7  (cytoplasm)
   Genes: I2GXR7_TETBL

1454. draw_prot_I2GXS6
   55.7913 prot_pool → prot_I2GXS6  (cytoplasm)
   Genes: I2GXS6_TETBL

1455. draw_prot_I2GXU0
   62.017 prot_pool → prot_I2GXU0  (cytoplasm)
   Genes: I2GXU0_TETBL

1456. draw_prot_I2GXW5
   13.5678 prot_pool → prot_I2GXW5  (cytoplasm)
   Genes: I2GXW5_TETBL

1457. draw_prot_I2GXW6
   63.5835 prot_pool → prot_I2GXW6  (cytoplasm)
   Genes: I2GXW6_TETBL

1458. draw_prot_I2GY02
   44.281 prot_pool → prot_I2GY02  (cytoplasm)
   Genes: I2GY02_TETBL

1459. draw_prot_I2GY52
   14.1698 prot_pool → prot_I2GY52  (cytoplasm)
   Genes: I2GY52_TETBL

1460. draw_prot_I2GY59
   105.166 prot_pool → prot_I2GY59  (cytoplasm)
   Genes: I2GY59_TETBL

1461. Manganese-transporting ATPase 1 (EC 3.6.3.-) (No1)
   pmet_r_4181 [cytoplasm] + 7.8468e-07 prot_I2GY59 [cytoplasm] → ADP [cytoplasm] + H+ [cytoplasm] + phosphate [cytoplasm] + Mn(2+) [endoplasmic reticulum]
   Genes: I2GY59_TETBL

1462. Manganese-transporting ATPase 1 (EC 3.6.3.-) (reversible) (arm)
   ADP [cytoplasm] + H+ [cytoplasm] + phosphate [cytoplasm] + Mn(2+) [endoplasmic reticulum] → pmet_r_4181_REV [cytoplasm]
   Genes: I2GY59_TETBL or I2GY60_TETBL

1463. Manganese-transporting ATPase 1 (EC 3.6.3.-) (reversible) (No1)
   2.8842e-07 prot_I2GY59 + pmet_r_4181_REV → ATP + H2O + Mn(2+)  (cytoplasm)
   Genes: I2GY59_TETBL

1464. Mn(2+) transport (reversible)
   H+ [cytoplasm] + Mn(2+) [cytoplasm] → H+ [extracellular] + Mn(2+) [extracellular]
   Genes: I2H907_TETBL or I2H0N4_TETBL or I2GZP0_TETBL or I2GW10_TETBL or I2H797_TETBL
   Note: NOTES:added for BiomassUpdate (PR #174)

1465. Mn(2+) transport
   H+ [extracellular] + Mn(2+) [extracellular] → H+ [cytoplasm] + Mn(2+) [cytoplasm]
   Genes: I2H907_TETBL or I2H0N4_TETBL or I2GZP0_TETBL or I2GW10_TETBL or I2H797_TETBL
   Note: NOTES:added for BiomassUpdate (PR #174)

1466. Manganese-transporting ATPase 1 (EC 3.6.3.-) (arm)
   ATP + H2O + Mn(2+) → pmet_r_4181  (cytoplasm)
   Genes: I2GY59_TETBL or I2GY60_TETBL

1467. Manganese-transporting ATPase 1 (EC 3.6.3.-) (No2)
   pmet_r_4181 [cytoplasm] + 7.8468e-07 prot_I2GY60 [cytoplasm] → ADP [cytoplasm] + H+ [cytoplasm] + phosphate [cytoplasm] + Mn(2+) [endoplasmic reticulum]
   Genes: I2GY60_TETBL

1468. Manganese-transporting ATPase 1 (EC 3.6.3.-) (reversible) (No2)
   2.8842e-07 prot_I2GY60 + pmet_r_4181_REV → ATP + H2O + Mn(2+)  (cytoplasm)
   Genes: I2GY60_TETBL

1469. draw_prot_I2GY60
   136.322 prot_pool → prot_I2GY60  (cytoplasm)
   Genes: I2GY60_TETBL

1470. draw_prot_I2GY62
   35.3725 prot_pool → prot_I2GY62  (cytoplasm)
   Genes: I2GY62_TETBL

1471. draw_prot_I2GY73
   35.0313 prot_pool → prot_I2GY73  (cytoplasm)
   Genes: I2GY73_TETBL

1472. draw_prot_I2GY99
   73.5843 prot_pool → prot_I2GY99  (cytoplasm)
   Genes: I2GY99_TETBL

1473. draw_prot_I2GYA0
   56.0291 prot_pool → prot_I2GYA0  (cytoplasm)
   Genes: I2GYA0_TETBL

1474. draw_prot_I2GYD7
   35.7508 prot_pool → prot_I2GYD7  (cytoplasm)
   Genes: I2GYD7_TETBL

1475. NADH:ferricytochrome-b5 oxidoreductase (No2)
   pmet_r_4196 [endoplasmic reticulum] + 2.5253e-07 prot_I2GYD7 [cytoplasm] → H+ [endoplasmic reticulum] + NAD [endoplasmic reticulum] + 2 Ferrocytochrome b5 [endoplasmic reticulum]
   Genes: I2GYD7_TETBL

1476. NADH:ferricytochrome-b5 oxidoreductase (reversible) (arm)
   H+ + NAD + 2 Ferrocytochrome b5 → pmet_r_4196_REV  (endoplasmic reticulum)
   Genes: I2H3G4_TETBL or I2GYD7_TETBL

1477. NADH:ferricytochrome-b5 oxidoreductase (reversible) (No1)
   1.3889e-06 prot_I2H3G4 [cytoplasm] + pmet_r_4196_REV [endoplasmic reticulum] → NADH [endoplasmic reticulum] + 2 Ferricytochrome b5 [endoplasmic reticulum]
   Genes: I2H3G4_TETBL

1478. NADH:ferricytochrome-b5 oxidoreductase (arm)
   NADH + 2 Ferricytochrome b5 → pmet_r_4196  (endoplasmic reticulum)
   Genes: I2H3G4_TETBL or I2GYD7_TETBL

1479. NADH:ferricytochrome-b5 oxidoreductase (No1)
   pmet_r_4196 [endoplasmic reticulum] + 2.5253e-07 prot_I2H3G4 [cytoplasm] → H+ [endoplasmic reticulum] + NAD [endoplasmic reticulum] + 2 Ferrocytochrome b5 [endoplasmic reticulum]
   Genes: I2H3G4_TETBL

1480. NADH:ferricytochrome-b5 oxidoreductase (reversible) (No2)
   1.3889e-06 prot_I2GYD7 [cytoplasm] + pmet_r_4196_REV [endoplasmic reticulum] → NADH [endoplasmic reticulum] + 2 Ferricytochrome b5 [endoplasmic reticulum]
   Genes: I2GYD7_TETBL

1481. draw_prot_I2GYE5
   128.463 prot_pool → prot_I2GYE5  (cytoplasm)
   Genes: I2GYE5_TETBL

1482. draw_prot_I2GYI4
   50.6197 prot_pool → prot_I2GYI4  (cytoplasm)
   Genes: I2GYI4_TETBL

1483. draw_prot_I2GYM2
   56.2796 prot_pool → prot_I2GYM2  (cytoplasm)
   Genes: I2GYM2_TETBL

1484. draw_prot_I2GYP9
   49.1392 prot_pool → prot_I2GYP9  (cytoplasm)
   Genes: I2GYP9_TETBL

1485. draw_prot_I2GYR2
   45.7904 prot_pool → prot_I2GYR2  (cytoplasm)
   Genes: I2GYR2_TETBL

1486. draw_prot_I2GYR4
   32.8544 prot_pool → prot_I2GYR4  (cytoplasm)
   Genes: I2GYR4_TETBL

1487. draw_prot_I2GYS6
   33.9928 prot_pool → prot_I2GYS6  (cytoplasm)
   Genes: I2GYS6_TETBL

1488. draw_prot_I2GYW5
   6.8944 prot_pool → prot_I2GYW5  (cytoplasm)
   Genes: I2GYW5_TETBL

1489. draw_prot_I2GYX7
   31.5563 prot_pool → prot_I2GYX7  (cytoplasm)
   Genes: I2GYX7_TETBL